One subsystem of EMBL GEMs Micromonospora pattaloongensis DSM 45245, a genome-scale metabolic model of Micromonospora pattaloongensis DSM 45245: 6 reactions and 1 gene.
The model file names no subsystems; reactions are grouped by the subsystem or pathway that their identifiers have in BiGG, VMH, KEGG or MetaCyc, so a group may be only a fragment of its pathway.

1. 4 hydroxyphenylacetate 3 monooxygenase FADH2, EC 1.14.14.9
   FADH2 + O2 + 4-Hydroxyphenylacetate → FAD + H2O + 3-4-Dihydroxyphenylacetate  (cytosol)

2. 3 4 dihydroxyphenylacetate 2 3 dioxygenase, EC 1.13.11.15
   O2 + 3-4-Dihydroxyphenylacetate → H+ + 2-Hydroxy-5-carboxymethylmuconate-Semialdehyde  (cytosol)

3. 4 carboxy 2 hydroxymuconate 6 semialdehyde dehydrogenase, EC 1.2.1.60
   H2O + NAD+ + 2-Hydroxy-5-carboxymethylmuconate-Semialdehyde → 2 H+ + NADH + 5-Carboxymethyl-2-hydroxymuconate  (cytosol)

4. 5 carboxy 2 oxohept 3 enedioate decarboxylation
   H+ + 5-Carboxy-2-oxohept-3-enedioate → CO2 + 2-Hydroxyhepta-2-4-dienedioate  (cytosol)
   Genes: WP_091554422.1

5. 2hh24dd hydratase
   H2O + 2-Hydroxyhepta-2-4-dienedioate → 4-Hydroxy-2-ketopimelate  (cytosol)

6. 4h2kpi Lyase, EC 4.1.2.52
   4-Hydroxy-2-ketopimelate → Pyruvate + Succinic semialdehyde  (cytosol)

Subsystem: 4 hydroxyphenylacetate catabolism